Glycine, serine and threonine metabolism - Oxalobacter vibrioformis
KEGG pathway ovb00260
Organism: Oxalobacter vibrioformis (Prokaryotes > Bacteria > Betaproteobacteria > Oxalobacter)
Genes are placed on KEGG's reference pathway by orthology. The organism may not use every step.
Only part of this genome's gene assignments is listed here.
Class: Metabolism > Amino acid metabolism

Serine is derived from 3-phospho-D-glycerate, an intermediate of glycolysis, and glycine is derived from serine. Threonine is an essential amino acid, which animals cannot synthesize. In bacteria and plants, threonine is derived from aspartate.

Threonine biosynthesis, aspartate => homoserine => threonine (module M00018, complete in this genome):
(1) L-Aspartate => 4-Phospho-L-aspartate. ATP + L-Aspartate <=> ADP + 4-Phospho-L-aspartate (R00480, EC 2.7.2.4). Catalysed by aspartate kinase: NB640_09410.
(2) 4-Phospho-L-aspartate => L-Aspartate 4-semialdehyde. L-Aspartate 4-semialdehyde + Orthophosphate + NADP+ <=> 4-Phospho-L-aspartate + NADPH + H+ (R02291, EC 1.2.1.11). Catalysed by aspartate-semialdehyde dehydrogenase: asd (NB640_03915).
(3) L-Aspartate 4-semialdehyde <=> L-Homoserine. L-Homoserine + NAD+ <=> L-Aspartate 4-semialdehyde + NADH + H+ (R01773, EC 1.1.1.3). Catalysed by homoserine dehydrogenase: NB640_11260. Alternatively: L-Homoserine + NADP+ <=> L-Aspartate 4-semialdehyde + NADPH + H+ (R01775, EC 1.1.1.3). Catalysed by homoserine dehydrogenase: NB640_11260.
(4) L-Homoserine => O-Phospho-L-homoserine. ATP + L-Homoserine <=> ADP + O-Phospho-L-homoserine (R01771, EC 2.7.1.39). Catalysed by homoserine kinase type II: NB640_06565.
(5) O-Phospho-L-homoserine => L-Threonine. O-Phospho-L-homoserine + H2O <=> L-Threonine + Orthophosphate (R01466, EC 4.2.3.1). Catalysed by threonine synthase: thrC (NB640_01170).

Further reactions:
  Glycine <=> L-Serine. 5,10-Methylenetetrahydrofolate + Glycine + H2O <=> Tetrahydrofolate + L-Serine (R00945, EC 2.1.2.1). Catalysed by glycine hydroxymethyltransferase: NB640_06240.
  L-Serine => Pyruvate. L-Serine <=> Pyruvate + Ammonia (R00220, EC 4.3.1.19). Catalysed by threonine dehydratase: ilvA (NB640_07545).
  Dihydrolipoylprotein => Lipoylprotein. Dihydrolipoylprotein + NAD+ <=> Lipoylprotein + NADH + H+ (R03815, EC 1.8.1.4). Catalysed by dihydrolipoyl dehydrogenase: lpdA (NB640_05490), lpdA (NB640_11200).
  Glycine <=> Glyoxylate. Glycine + 2-Oxoglutarate <=> Glyoxylate + L-Glutamate (R00372, EC 2.6.1.44). Catalysed by alanine-glyoxylate transaminase / serine-glyoxylate transaminase / serine-pyruvate transaminase: NB640_05100.
  L-Threonine => 2-Oxobutanoate. L-Threonine <=> 2-Oxobutanoate + Ammonia (R00996, EC 4.3.1.19). Catalysed by threonine dehydratase: ilvA.
  L-Serine <=> Hydroxypyruvate. L-Serine + Pyruvate <=> Hydroxypyruvate + L-Alanine (R00585, EC 2.6.1.51). Catalysed by alanine-glyoxylate transaminase / serine-glyoxylate transaminase / serine-pyruvate transaminase: NB640_05100.
  L-Serine <=> Glycine. L-Serine + Glyoxylate <=> Hydroxypyruvate + Glycine (R00588, EC 2.6.1.45). Catalysed by alanine-glyoxylate transaminase / serine-glyoxylate transaminase / serine-pyruvate transaminase: NB640_05100.
  L-Serine => Phosphatidylserine. CDP-diacylglycerol + L-Serine <=> CMP + Phosphatidylserine (R01800, EC 2.7.8.8). Catalysed by CDP-diacylglycerol---serine O-phosphatidyltransferase: pssA (NB640_09035).
  L-Serine => L-Tryptophan. L-Serine + Indoleglycerol phosphate <=> L-Tryptophan + D-Glyceraldehyde 3-phosphate + H2O (R02722, EC 4.2.1.20). Catalysed by tryptophan synthase alpha chain: trpA (NB640_03890); tryptophan synthase beta chain: trpB (NB640_03895), trpB (NB640_05915).
  D-Glycerate <=> Hydroxypyruvate. D-Glycerate + NAD+ <=> Hydroxypyruvate + NADH + H+ (R01388, EC 1.1.1.81). Catalysed by glyoxylate/hydroxypyruvate reductase: NB640_05550.
  D-Glycerate <=> Hydroxypyruvate. D-Glycerate + NADP+ <=> Hydroxypyruvate + NADPH + H+ (R01392, EC 1.1.1.79, 1.1.1.81). Catalysed by glyoxylate/hydroxypyruvate reductase: NB640_05550.
  D-Glycerate => 2-Phospho-D-glycerate. D-Glycerate + ATP <=> 2-Phospho-D-glycerate + ADP (R08572, EC 2.7.1.165). Catalysed by glycerate 2-kinase: NB640_06140.
  2-Phospho-D-glycerate <=> 3-Phospho-D-glycerate (R01518, EC 5.4.2.11). Catalysed by 2,3-bisphosphoglycerate-dependent phosphoglycerate mutase: gpmA (NB640_05890); 2,3-bisphosphoglycerate-dependent phosphoglycerate mutase: NB640_04480.

Modules complete in this genome:
  Threonine biosynthesis, aspartate => homoserine => threonine (M00018)
